L-serine biosynthesis in Streptomyces viridochromogenes DSM 40736

Class: Amino-acid biosynthesis. Proteins placed by automatic annotation (unreviewed entries).

Sub-pathway: L-serine from 3-phospho-D-glycerate
Step 1 of 3: phosphoglycerate dehydrogenase (EC 1.1.1.95); 2-oxoglutarate reductase (EC 1.1.1.399). Genes: SSQG_05565 (D9XHM8)
  (2R)-3-phosphoglycerate + NAD(+) = 3-phosphooxypyruvate + NADH + H(+) [RHEA:12641]
  (R)-2-hydroxyglutarate + NAD(+) = 2-oxoglutarate + NADH + H(+) [RHEA:49612]
Step 2 of 3: phosphoserine transaminase (EC 2.6.1.52). Genes: serC (SSQG_03490, D9XIN1)
  O-phospho-L-serine + 2-oxoglutarate = 3-phosphooxypyruvate + L-glutamate [RHEA:14329]
  4-(phosphooxy)-L-threonine + 2-oxoglutarate = (R)-3-hydroxy-2-oxo-4-phosphooxybutanoate + L-glutamate [RHEA:16573]
Step 3 of 3: phosphoserine phosphatase (EC 3.1.3.3). Genes: SSQG_01706 (D9WZK6)
  O-phospho-D-serine + H2O = D-serine + phosphate [RHEA:24873]
  O-phospho-L-serine + H2O = L-serine + phosphate [RHEA:21208]
